superpathway of acetyl-CoA biosynthesis

Organism: Camellia sinensis
Source: TeaCyc enzyme list, placed on PMN pathways by enzyme name (computationally predicted pathway/genome database)

Reaction steps:
[acetyl-CoA biosynthesis III (from citrate)]
1. citrate + coenzyme A + ATP => oxaloacetate + acetyl-CoA + phosphate + ADP (EC 2.3.3.8; ATP-CITRATE-PRO-S--LYASE-RXN)
   enzyme: ATP-citrate synthase, encoded by CSS0021024, CSS0000607, CSS0011795, CSS0012911, CSS0033235, CSS0033750, CSS0046244, CSS0047285, CSS0015271
[pyruvate decarboxylation to acetyl CoA]
2. coenzyme A + a [pyruvate dehydrogenase E2 protein] N6-S-acetyldihydrolipoyl-L-lysine => acetyl-CoA + a [pyruvate dehydrogenase E2 protein] N6-dihydrolipoyl-L-lysine (EC 2.3.1.12; RXN0-1133)
   enzyme: lipoate acetyltransferase, encoded by CSS0023302, CSS0025376, CSS0010770, CSS0045279, CSS0015593, CSS0015779, CSS0015884, CSS0018055
   follows step 4
3. a [pyruvate dehydrogenase E2 protein] N6-dihydrolipoyl-L-lysine + NAD+ => a [pyruvate dehydrogenase E2 protein] N6-lipoyl-L-lysine + NADH + H+ (EC 1.8.1.4; RXN0-1132)
   enzyme: dihydrolipoamide dehydrogenase, encoded by CSS0023274, CSS0023911, CSS0001185, CSS0030222, CSS0033292, CSS0017684
4. pyruvate + a [pyruvate dehydrogenase E2 protein] N6-lipoyl-L-lysine + H+ => a [pyruvate dehydrogenase E2 protein] N6-S-acetyldihydrolipoyl-L-lysine + CO2 (EC 1.2.4.1; RXN0-1134)
   enzyme: pyruvate:[dihydrolipoyllysine-residue acetyltransferase]-lipoyllysine 2-oxidoreductase, encoded by CSS0041065, CSS0001663, CSS0024250, CSS0003349, CSS0004220, CSS0004471, CSS0009254, CSS0031461, CSS0032400, CSS0032774, CSS0045496, CSS0045859, CSS0035333, CSS0036432, CSS0049387, CSS0037096, CSS0038894

Genes (40): CSS0021024, CSS0000607, CSS0011795, CSS0012911, CSS0033235, CSS0033750, CSS0046244, CSS0047285, CSS0015271, CSS0023302, CSS0025376, CSS0010770, CSS0045279, CSS0015593, CSS0015779, CSS0015884, CSS0018055, CSS0023274, CSS0023911, CSS0001185, CSS0030222, CSS0033292, CSS0017684, CSS0041065, CSS0001663, CSS0024250, CSS0003349, CSS0004220, CSS0004471, CSS0009254, CSS0031461, CSS0032400, CSS0032774, CSS0045496, CSS0045859, CSS0035333, CSS0036432, CSS0049387, CSS0037096, CSS0038894

Identifier: PWY-5173
Pathway class: Acetyl-CoA Biosynthesis
Sub-pathways: acetyl-CoA biosynthesis III (from citrate); pyruvate decarboxylation to acetyl CoA
Linked pathways: pyruvate -> Calvin-Benson-Bassham cycle -> glycolysis IV (plant cytosol)
Evidence in the reference record: curator inference

Summary (from the reference record of this pathway):
Acetyl-CoA is a central metabolite that plays important roles in many aspects of metabolism. In plant cells, there are at least four distinct acetyl-CoA pools in different subcellular compartments, the cytosol, the mitochondrion, the plastid, and the microbody. Each pool is used in the biosynthesis of distinct metabolites in the corresponding subcellular location. The cytosolic acetyl-CoAs are substrates for the synthesis of many secondary metabolites including flavonoids and terpenoids, and very long chain fatty acids which are themselves substrates for storage lipids and cuticle waxes. The mitochondrial acetyl-CoAs feed into the TCA cycle for the generation of energy and reducing power. The plastid acetyl-CoAs serve as precursors of de novo fatty acid biosynthesis. In the glyoxysome, acetyl-CoAs generated from the breakdown of storage lipids are converted to carbohydrates via the glyoxylate cycle and gluconeogenesis. Research advances in the recent years have addressed questions concerning where the individual acetyl-CoA pools are made from, especially for the mitochondrial, plastid and cytosolic pools. In the mitochondrion and plastid, acetyl-CoA is derived from pyruvate by pyruvate dehydrogenase complex composed of three enzyme activities, pyruvate dehydrogenase, dihydrolipoyl acetyltransferase, and dihydrolipoyl dehydrogenase. Pyruvate is generated from glycolysis in the cytosol which then enters the mitochondrion. In the plastid, pyruvate is generated from the Calvin cycle. Plants have two forms of pyruvate dehydrogenase complex, one in the plastid and the other in the mitochondrion. The two complexes differ in many aspects of enzyme characteristics and regulations. In the cytosol, acetyl-CoA is generated from citrate, which itself is derived from the TCA cycle and exported out of the mitochondrion. The conversion of citrate to acetyl-CoA is catalyzed by citrate-ATP lyase. This enzyme activity has only been detected in plants and vertebrates.
